Organism: Homo sapiens

Components:
- SGCE (Epsilon-sarcoglycan, UniProt O43556)
- AGR2 (Anterior gradient protein 2 homolog, UniProt O95994)
- MMP16 (Matrix metalloproteinase-16, UniProt P51512)
- HGFAC (Hepatocyte growth factor activator serine protease, UniProt Q04756)
- PRTG (Protogenin, UniProt Q2VWP7)
- FAM171B (Protein FAM171B, UniProt Q6P995)
- RNF111 (E3 ubiquitin-protein ligase Arkadia, UniProt Q6ZNA4)
- NRSN1 (Neurensin-1, UniProt Q8IZ57)
- CHST11 (Carbohydrate sulfotransferase 11, UniProt Q9NPF2)
- BET1L (BET1-like protein, UniProt Q9NYM9)
- ZNRF3 (E3 ubiquitin-protein ligase ZNRF3, UniProt Q9ULT6)

hu.MAP: huMAP3_08083.1
Evidence: machine learning method evidence used in automatic assertion (ECO:0008004)

Complex: Predicted complex AGR2-BET1L-CHST11-FAM171B and others
Complex Portal accession: CPX-19317